Riboflavin biosynthesis in Lophiotrema nucula

Class: Cofactor biosynthesis. Proteins placed by automatic annotation (unreviewed entries).

Sub-pathway: 2-hydroxy-3-oxobutyl phosphate from D-ribulose 5-phosphate
Step 1 of 1: 3,4-dihydroxy-2-butanone-4-phosphate synthase (EC 4.1.99.12). Genes: BDV96DRAFT_491497 (A0A6A5ZAU1)
  D-ribulose 5-phosphate = (2S)-2-hydroxy-3-oxobutyl phosphate + formate + H(+) [RHEA:18457]

Sub-pathway: riboflavin from 2-hydroxy-3-oxobutyl phosphate and 5-amino-6-(D-ribitylamino)uracil
Step 1 of 2: 6,7-dimethyl-8-ribityllumazine synthase (EC 2.5.1.78). Genes: BDV96DRAFT_499722 (A0A6A5YXL4)
  (2S)-2-hydroxy-3-oxobutyl phosphate + 5-amino-6-(D-ribitylamino)uracil = 6,7-dimethyl-8-(1-D-ribityl)lumazine + phosphate + 2 H2O + H(+) [RHEA:26152]
